Fatty acid reduction for biolumincescence in Duganella fentianensis

Class: Lipid metabolism. Proteins placed by automatic annotation (unreviewed entries).

Member: long-chain-fatty-acyl-CoA reductase (EC 1.2.1.50). Genes: GTP23_13530 (A0A845I2V8)
  a long-chain fatty aldehyde + NADP(+) + CoA = a long-chain fatty acyl-CoA + NADPH + H(+) [RHEA:15437]
